Lipoprotein biosynthesis (diacylglyceryl transfer) in Actinopolyspora mzabensis

Class: Protein modification. Proteins placed by automatic annotation (unreviewed entries).

Member: phosphatidylglycerol--prolipoprotein diacylglyceryl transferase (EC 2.5.1.145). Genes: lgt (SAMN04487820_104162, A0A1G8Z0H7)
  L-cysteinyl-[prolipoprotein] + a 1,2-diacyl-sn-glycero-3-phospho-(1'-sn-glycerol) = an S-1,2-diacyl-sn-glyceryl-L-cysteinyl-[prolipoprotein] + sn-glycerol 1-phosphate + H(+) [RHEA:56712]
